L-homocysteine biosynthesis in Oryzicola mucosus

Class: Amino-acid biosynthesis. Proteins placed by automatic annotation (unreviewed entries).

Sub-pathway: L-homocysteine from S-adenosyl-L-homocysteine
Step 1 of 1: adenosylhomocysteinase (EC 3.13.2.1). Genes: ahcY (ICI42_03565, A0A8J6TWK3)
  S-adenosyl-L-homocysteine + H2O = L-homocysteine + adenosine [RHEA:21708]
